Translation factors in Varunaivibrio sulfuroxidans TC8

Genome GCF_029318635.1 (Alphaproteobacteria); 11 of 21 orthologous groups present.

- TufA, Translation elongation factor EF-Tu, a GTPase (COG0050): P3M64_RS12630 (WP_276157034.1, 396 aa)
- Pth, Peptidyl-tRNA hydrolase (COG0193; EC 3.1.1.29): P3M64_RS04765 (WP_243644813.1, 218 aa)
  an N-acyl-L-alpha-aminoacyl-tRNA + H2O = an N-acyl-L-amino acid + a tRNA + H(+)
- PrfA, Protein chain release factor RF1 (COG0216): P3M64_RS08080 (WP_132937814.1, 358 aa)
- Efp, Translation elongation factor P (EF-P)/translation initiation factor 5A (eIF-5A) (COG0231): P3M64_RS05425 (WP_132938854.1, 189 aa)
- Tsf, Translation elongation factor EF-Ts (COG0264): P3M64_RS03230 (WP_132938117.1, 307 aa)
- InfC, Translation initiation factor IF-3 (COG0290): P3M64_RS10960 (WP_132939965.1, 178 aa)
- InfA, Translation initiation factor IF-1 (COG0361): P3M64_RS00425 (WP_132940144.1, 72 aa)
- FusA, Translation elongation factor EF-G, a GTPase (COG0480): P3M64_RS11620 (WP_132938551.1, 676 aa), P3M64_RS12690 (WP_132940155.1, 692 aa)
- InfB, Translation initiation factor IF-2, a GTPase (COG0532): P3M64_RS08300 (WP_132937773.1, 880 aa)
- PrfB, Protein chain release factor PrfB (COG1186): P3M64_RS12310 (WP_132938424.1, 141 aa), P3M64_RS13230 (WP_132939234.1, 371 aa)
- PrfC, Peptide chain release factor RF-3 (COG4108): P3M64_RS01160 (WP_132939661.1, 529 aa)
Not found in this genome: SUI1 (COG0023), SUI2 (COG1093), GCD2 (COG1184), eRF1 (COG1503), GCD7 (COG1601), TIF6 (COG1976), EFB1 (COG2092), SelB (COG3276), TEF1 (COG5256), GCD11 (COG5257)
